One subsystem of AGORA2 Paeniclostridium sordellii SSCC42239, a genome-scale metabolic model of Paeniclostridium sordellii SSCC42239, version 2.01: 23 reactions and 18 genes.
Reactions are grouped by the subsystem they have in other AGORA2 strains.

1. 4-amino-4-deoxychorismate synthase, EC 2.6.1.85
   chorismate + L-glutamine → 4-amino-4-deoxychorismate + L-glutamate  (cytoplasm)
   Genes: Paeniclostridium_sordellii_SSCC42239__.RAST.CDS.1513 or Paeniclostridium_sordellii_SSCC42239__.RAST.CDS.1104 or Paeniclostridium_sordellii_SSCC42239__.RAST.CDS.1103

2. 4-aminobenzoate synthase, EC 4.1.3.38
   4-amino-4-deoxychorismate → 4-Aminobenzoate + H+ + Pyruvate  (cytoplasm)
   Genes: Paeniclostridium_sordellii_SSCC42239__.RAST.CDS.1102

3. dihydropteroate synthase, EC 2.5.1.15
   2-Amino-4-hydroxy-6-hydroxymethyl-7,8-dihydropteridine + 4-Aminobenzoate → Dihydropteroate + H2O  (cytoplasm)
   Genes: Paeniclostridium_sordellii_SSCC42239__.RAST.CDS.1099

4. dihydrofolate synthase, EC 6.3.2.12
   ATP + Dihydropteroate + L-glutamate → ADP + 7,8-Dihydrofolate + H+ + phosphate  (cytoplasm)
   Genes: Paeniclostridium_sordellii_SSCC42239__.RAST.CDS.2818 and Paeniclostridium_sordellii_SSCC42239__.RAST.CDS.2818

5. dihydrofolate reductase, EC 1.5.1.3
   7,8-Dihydrofolate + NADP+ ⇌ Folate + NADPH  (cytoplasm)
   Genes: Paeniclostridium_sordellii_SSCC42239__.RAST.CDS.1404

6. Dihydrofolate Reductase, EC 1.5.1.3
   7,8-Dihydrofolate + H+ + NADPH ⇌ NADP+ + 5,6,7,8-Tetrahydrofolate  (cytoplasm)
   Genes: Paeniclostridium_sordellii_SSCC42239__.RAST.CDS.1404

7. TetrahydrofolateL-glutamate gamma-ligase (ADP-forming), EC 6.3.2.17
   ATP + L-glutamate + 5,6,7,8-Tetrahydrofolate → ADP + H+ + phosphate + Tetrahydrofolyl-[Glu](2)  (cytoplasm)
   Genes: Paeniclostridium_sordellii_SSCC42239__.RAST.CDS.2818 and Paeniclostridium_sordellii_SSCC42239__.RAST.CDS.2818

8. Formate-Tetrahydrofolate Ligase, EC 6.3.2.17
   ATP + Formate + 5,6,7,8-Tetrahydrofolate → 10-Formyltetrahydrofolate + ADP + phosphate  (cytoplasm)
   Genes: Paeniclostridium_sordellii_SSCC42239__.RAST.CDS.3027

9. Folylpolyglutamate Synthetase (10Fthf), EC 6.3.2.17
   10-Formyltetrahydrofolate + ATP + 4 L-glutamate → 10-formyltetrahydrofolate-[Glu](5) + ADP + 3 H2O + H+ + phosphate  (cytoplasm)
   Genes: Paeniclostridium_sordellii_SSCC42239__.RAST.CDS.2818 and Paeniclostridium_sordellii_SSCC42239__.RAST.CDS.2818

10. Methenyltetrahydrofolate Cyclohydrolase, EC 3.5.4.9
   H2O + 5,10-Methenyltetrahydrofolate ⇌ 10-Formyltetrahydrofolate + H+  (cytoplasm)
   Genes: Paeniclostridium_sordellii_SSCC42239__.RAST.CDS.3027 or (Paeniclostridium_sordellii_SSCC42239__.RAST.CDS.3029 and Paeniclostridium_sordellii_SSCC42239__.RAST.CDS.3029)

11. Glutamate formiminotransferase (EC 2.1.2.5) @ Glutamate formyltransferase
   5-Formiminotetrahydrofolate + L-glutamate ⇌ N-Formimidoyl-L-glutamate + H+ + 5,6,7,8-Tetrahydrofolate  (cytoplasm)
   Genes: Paeniclostridium_sordellii_SSCC42239__.RAST.CDS.1942

12. dihydropteroate synthase, EC 2.5.1.15
   2-Amino-4-hydroxy-6-hydroxymethyl-7,8-dihydropteridine diphosphate + 4-Aminobenzoate → Dihydropteroate + Diphosphate  (cytoplasm)
   Genes: Paeniclostridium_sordellii_SSCC42239__.RAST.CDS.1099

13. alkaline phosphatase (Dihydroneopterin), EC 3.1.3.1
   7,8-dihydroneopterin 3-triphosphate(4-) + 3 H2O → Dihydroneopterin + 2 H+ + 3 phosphate  (cytoplasm)
   Genes: Paeniclostridium_sordellii_SSCC42239__.RAST.CDS.2735

14. dihydroneopterin aldolase, EC 4.1.2.25
   Dihydroneopterin → 2-Amino-4-hydroxy-6-hydroxymethyl-7,8-dihydropteridine + glycolaldehyde  (cytoplasm)
   Genes: Paeniclostridium_sordellii_SSCC42239__.RAST.CDS.1098

15. 2-amino-4-hydroxy-6-hydroxymethyldihydropteridine diphosphokinase, EC 2.7.6.3
   2-Amino-4-hydroxy-6-hydroxymethyl-7,8-dihydropteridine + ATP → 2-Amino-4-hydroxy-6-hydroxymethyl-7,8-dihydropteridine diphosphate + AMP + H+  (cytoplasm)
   Genes: Paeniclostridium_sordellii_SSCC42239__.RAST.CDS.1097

16. Formiminotetrahydrofolate Cyclodeaminase (Ec 4.3.1.4), EC 3.2.1.18
   5-Formiminotetrahydrofolate + 2 H+ ⇌ 5,10-Methenyltetrahydrofolate + Ammonium  (cytoplasm)
   Genes: Paeniclostridium_sordellii_SSCC42239__.RAST.CDS.1940 or Paeniclostridium_sordellii_SSCC42239__.RAST.CDS.3028

17. Methylenetetrahydrofolate Dehydrogenase (NADP), EC 1.5.1.5
   5,10-Methylenetetrahydrofolate + NADP+ ⇌ 5,10-Methenyltetrahydrofolate + NADPH  (cytoplasm)
   Genes: Paeniclostridium_sordellii_SSCC42239__.RAST.CDS.3029 and Paeniclostridium_sordellii_SSCC42239__.RAST.CDS.3029

18. 5-Formethyltetrahydrofolate Cyclo-Ligase, EC 6.3.3.2
   5-formyltetrahydrofolate(2-) + ATP → ADP + 5,10-Methenyltetrahydrofolate + phosphate  (cytoplasm)
   Genes: Paeniclostridium_sordellii_SSCC42239__.RAST.CDS.3423

19. methylenetetrahydrofolate reductase NADPH2, EC 1.5.1.20
   5-Methyltetrahydrofolate + NADP+ ⇌ 2 H+ + 5,10-Methylenetetrahydrofolate + NADPH  (cytoplasm)
   Genes: Paeniclostridium_sordellii_SSCC42239__.RAST.CDS.3031

20. GTP 7, 8-8, 9-Dihydrolase, EC 3.5.4.16
   GTP + H2O → Formamidopyrimidine nucleoside triphosphate  (cytoplasm)
   Genes: Paeniclostridium_sordellii_SSCC42239__.RAST.CDS.1100

21. Formamidopyrimidine Nucleoside Triphosphate 7, 8-8, 9-Dihydrolase, EC 3.5.4.16
   Formamidopyrimidine nucleoside triphosphate + H2O → 2,5-Diaminopyrimidine nucleoside triphosphate + Formate + H+  (cytoplasm)
   Genes: Paeniclostridium_sordellii_SSCC42239__.RAST.CDS.1100

22. GTP 7, 8-8, 9-Dihydrolase, EC 3.5.4.16
   2,5-Diaminopyrimidine nucleoside triphosphate → 2,5-Diamino-6-(5-triphosphoryl-3,4-trihydroxy-2-oxopentyl)- amino-4-oxopyrimidine  (cytoplasm)
   Genes: Paeniclostridium_sordellii_SSCC42239__.RAST.CDS.1100

23. 2-Amino-4-Hydroxy-6- (Erythro-1, 2, 3-Trihydroxypropyl) Dihydropteridine Triphosphate 7, 8-8, 9-Dihydrolase, EC 3.5.4.16
   7,8-dihydroneopterin 3-triphosphate(4-) + H2O → 2,5-Diamino-6-(5-triphosphoryl-3,4-trihydroxy-2-oxopentyl)- amino-4-oxopyrimidine  (cytoplasm)
   Genes: Paeniclostridium_sordellii_SSCC42239__.RAST.CDS.1100

Subsystem: Folate metabolism